Thymidylate biosynthesis in Nitratireductor OM-1

Genome GCF_003296175.1 (Alphaproteobacteria); 4 of 7 orthologous groups present.

- Dcd, dCTP deaminase (COG0717; EC 3.5.4.13): DEJ54_RS00080 (WP_113152759.1, 149 aa), DEJ54_RS07450 (WP_113154013.1, 363 aa)
- Dut, dUTP pyrophosphatase (dUTPase) (COG0756; EC 3.6.1.23): DEJ54_RS05705 (WP_113153716.1, 161 aa)
- ThyA, Thymidylate synthase (COG0207; EC 2.1.1.45): DEJ54_RS17075 (WP_113155610.1, 264 aa)
- Tmk, Thymidylate kinase (COG0125; EC 2.7.4.9): DEJ54_RS14450 (WP_113155189.1, 221 aa)
Not found in this genome: NrdD (COG1328), Dut2 (COG4508), ThyX (COG1351)
